(S)-allantoin degradation in Streptomyces agglomeratus

Class: Nitrogen metabolism. Proteins placed by automatic annotation (unreviewed entries).

Sub-pathway: (S)-ureidoglycolate from allantoate (aminidohydrolase route)
Step 1 of 1: allantoicase (EC 3.5.3.4). Genes: alc (AS594_07440, A0A1E5P484), alc (AS594_22625, A0A1E5PBF0)
  allantoate + H2O = (S)-ureidoglycolate + urea [RHEA:11016]
